Znf473
Organism: Mus musculus (translated from human by orthology)
Evidence: text mining, prediction, high-throughput screens or automatic expansion of pathway diagrams; not curated as such by hand
Identifier: Q8BI67
Protein name: Zinc finger protein 473 homolog

Text-mined or predicted regulation:
- E2f4 (Transcription factor E2F4) regulates transcription of Znf473 [HTRIdb, PAZAR, DoRothEA confidence D; PMID 17531812]
- Transcription factors without a cited paper, each regulates transcription of Znf473: Ctcf, E2f1, Egr1, Ets1, Fos, Hnf4a, Sox2, Tfap2c, Tp53 [PAZAR, DoRothEA confidence D]; E2f6, Hsf1, Nrf1, Stat1 [ENCODE-proximal]; Foxj2, Six5 [ReMap, DoRothEA confidence D]